A KEGG organism pathway
Organism: Muntiacus reevesi (Reeves' muntjac) (Eukaryotes > Animals > Mammals > Artiodactyla)
Derived from the reference map by orthology, which does not show that the pathway is active here.

## Interactions and regulation (reference wiring, genes placed by orthology)
- 136148669 [CDKN2A] inhibits MDM2.
- MDM2 inhibits TP53.
- TP53 induces expression of FAS, BAX, BAK1, PMAIP1 and BBC3 (this link is lost in the disease state).
- FASLG activates FAS.
- FAS activates FADD.
- FADD activates CASP8.
- CASP8 activates CASP3 and BID.
- CASP8 activates ATM and TP53 by phosphorylation.
- ATM activates TP53 by phosphorylation.
- ERBB2 activates PIK3CD group (PIK3CD, PIK3CB, PIK3CA, PIK3R1, PIK3R3, PIK3R2).
- ERBB2 indirectly activates MAPK1/MAPK3.
- PIK3CD group activates PDPK1.
- PDPK1 activates AKT1/AKT2/AKT3.
- AKT1/AKT2/AKT3 activates CDKN1A by phosphorylation.
- AKT1/AKT2/AKT3 inhibits BAD and CASP9 by phosphorylation.
- AKT1/AKT2/AKT3 indirectly activates BIRC3/BIRC2/XIAP.
- BIRC3/BIRC2/XIAP inhibits CASP3 and CASP9.
- CASP9 activates CASP3.
- CDKN1A inhibits CASP3 and MAP3K5.
- BAD inhibits 136157257 [BCL2L1]/136164036 [BCL2L1] and BCL2.
- BCL2 inhibits BAX and BAK1.
- 136157257 [BCL2L1]/136164036 [BCL2L1] inhibits BAX and BAK1.
- MAPK1/MAPK3 inhibits BAD by phosphorylation.
- APAF1 activates CASP9.
- PMAIP1 inhibits 136157257 [BCL2L1]/136164036 [BCL2L1] and BCL2.
- BBC3 inhibits 136157257 [BCL2L1]/136164036 [BCL2L1] and BCL2.

## Genes
- PIK3CD (136168397): phosphatidylinositol-4,5-bisphosphate 3-kinase catalytic subunit alpha/beta/delta [K00922; EC 2.7.1.153]
- PIK3CB (136173277): phosphatidylinositol-4,5-bisphosphate 3-kinase catalytic subunit alpha/beta/delta [K00922; EC 2.7.1.153]
- PIK3CA (136173768): phosphatidylinositol-4,5-bisphosphate 3-kinase catalytic subunit alpha/beta/delta [K00922; EC 2.7.1.153]
- APAF1 (136169534): apoptotic protease-activating factor [K02084]
- BAD (136169687): Bcl-2-antagonist of cell death [K02158]
- BAX (136158867): apoptosis regulator BAX [K02159]
- BCL2 (136166516): apoptosis regulator Bcl-2 [K02161]
- CASP3 (136176683): caspase 3 [K02187; EC 3.4.22.56]
- REV3L (136150846): DNA polymerase zeta [K02350; EC 2.7.7.7]
- FADD (136169833): FAS-associated death domain protein [K02373]
- PIK3R1 (136146704): phosphoinositide-3-kinase regulatory subunit alpha/beta/delta [K02649]
- PIK3R3 (136152603): phosphoinositide-3-kinase regulatory subunit alpha/beta/delta [K02649]
- PIK3R2 (136155561): phosphoinositide-3-kinase regulatory subunit alpha/beta/delta [K02649]
- TOP2A (136149366): DNA topoisomerase II [K03164; EC 5.6.2.2]
- TOP2B (136176784): DNA topoisomerase II [K03164; EC 5.6.2.2]
- POLH (136151051): DNA polymerase eta [K03509; EC 2.7.7.7]
- MAPK1 (136145840): (RefSeq) mitogen-activated protein kinase 1 isoform X1 [K04371; EC 2.7.11.24]
- MAPK3 (136160648): (RefSeq) mitogen-activated protein kinase 3 [K04371; EC 2.7.11.24]
- FASLG (136169029): (RefSeq) tumor necrosis factor ligand superfamily member 6 [K04389]
- FAS (136159960): tumor necrosis factor receptor superfamily member 6 [K04390]
- CASP8 (136164999): caspase 8 [K04398; EC 3.4.22.61]
- CASP9 (136168501): caspase 9 [K04399; EC 3.4.22.62]
- MAP3K5 (136165208): mitogen-activated protein kinase kinase kinase 5 [K04426; EC 2.7.11.25]
- TP53 (136149830): tumor protein p53 [K04451]
- AKT1 (136147120): RAC serine/threonine-protein kinase [K04456; EC 2.7.11.1]
- AKT2 (136161334): RAC serine/threonine-protein kinase [K04456; EC 2.7.11.1]
- AKT3 (136168320): RAC serine/threonine-protein kinase [K04456; EC 2.7.11.1]
- 136157257: bcl-2-like protein 1 [K04570]
- 136164036: bcl-2-like protein 1 [K04570]
- XIAP (136153339): E3 ubiquitin-protein ligase XIAP [K04725; EC 2.3.2.27]
- BID (136173622): BH3 interacting domain death agonist [K04726]
- ATM (136174153): serine-protein kinase ATM [K04728; EC 2.7.11.1]
- ERBB2 (136148934): (RefSeq) receptor tyrosine-protein kinase erbB-2 [K05083; EC 2.7.10.1]
- ABCC2 (136160041): ATP-binding cassette, subfamily C (CFTR/MRP), member 2 [K05666]
- PDPK1 (136160449): 3-phosphoinositide dependent protein kinase-1 [K06276; EC 2.7.11.1]
- 136148669: cyclin-dependent kinase inhibitor 2A [K06621]
- CDKN1A (136151340): cyclin-dependent kinase inhibitor 1A [K06625]
- MDM2 (136167228): E3 ubiquitin-protein ligase Mdm2 [K06643; EC 2.3.2.27]
- MLH1 (136166562): DNA mismatch repair protein MLH1 [K08734]
- MSH2 (136164406): DNA mismatch repair protein MSH2 [K08735]
- MSH3 (136156361): DNA mismatch repair protein MSH3 [K08736]
- MSH6 (136164403): DNA mismatch repair protein MSH6 [K08737]
- PMAIP1 (136167684): phorbol-12-myristate-13-acetate-induced protein 1 [K10131]
- BBC3 (136158839): Bcl-2-binding component 3 [K10132]
- BRCA1 (136148989): breast cancer type 1 susceptibility protein [K10605; EC 2.3.2.27]
- XPA (136148506): DNA-repair protein complementing XP-A cells [K10847]
- ERCC1 (136161456): DNA excision repair protein ERCC-1 [K10849]
- BAK1 (136151675): Bcl-2 homologous antagonist/killer [K14021]
- SLC31A1 (136176492): solute carrier family 31 (copper transporter), member 1 [K14686]
- BIRC3 (136174098): baculoviral IAP repeat-containing protein 2/3 [K16060]
- BIRC2 (136174355): baculoviral IAP repeat-containing protein 2/3 [K16060]
- ATP7B (136144163): P-type Cu+ transporter [K17686; EC 7.2.2.8]
- ATP7A (136154795): P-type Cu+ transporter [K17686; EC 7.2.2.8]
- GSTP1 (136168870): glutathione S-transferase P [K23790; EC 2.5.1.18]
- 136168871: glutathione S-transferase P [K23790; EC 2.5.1.18]

Name of this pathway: Platinum drug resistance - Muntiacus reevesi (Reeves' muntjac)
KEGG pathway mree01524
Class: Human Diseases > Drug resistance: antineoplastic

Platinum-based drugs cisplatin, carboplatin and oxaliplatin are widely used in the therapy of solid malignancies, including testicular, ovarian, head and neck, colorectal, bladder and lung cancers. The mechanism of action of Platinum-based drugs involves covalent binding to purine DNA bases, which primarily leads to cellular apoptosis. Their clinical success is, however, limited due to severe side effects and intrinsic or acquired resistance to the treatment. Platinum resistance could arise from decreased drug influx, increased drug efflux, intracellular detoxification by glutathione, etc., decreased binding (e.g., due to high intracellular pH), increased DNA repair, decreased mismatch repair, defective apoptosis, and altered oncogene expression.
